L-cysteine biosynthesis in Buchnera aphidicola (Thelaxes californica)

Class: Amino-acid biosynthesis. Proteins placed by automatic annotation (unreviewed entries).

Sub-pathway: L-cysteine from L-serine
Step 1 of 2: serine O-acetyltransferase (EC 2.3.1.30). Genes: cysE (D9V80_00240, A0A4D6YJF2)
  L-serine + acetyl-CoA = O-acetyl-L-serine + CoA [RHEA:24560]
Step 2 of 2: cysteine synthase (EC 2.5.1.47). Genes: cysK (D9V80_00290, A0A4D6YJF9)
  O-acetyl-L-serine + hydrogen sulfide = L-cysteine + acetate [RHEA:14829]
